One subsystem of AGORA2 Brachyspira aalborgi PC2777IV, a genome-scale metabolic model of Brachyspira aalborgi PC2777IV, version 2.01: 30 reactions and 14 genes.

1. 3-deoxy-D-manno-octulosonic-acid 8-phosphate synthease, reversible, EC 2.5.1.55
   D-Arabinose 5-phosphate + H2O + Phosphoenolpyruvate ⇌ 3-Deoxy-D-manno-octulosonate 8-phosphate + phosphate  (cytosol)
   Genes: Brachyspira_aalborgi_PC2777IV__.RAST.CDS.1903

2. 3-deoxy-manno-octulosonate-8-phosphatase, EC 3.1.3.45
   H2O + 3-Deoxy-D-manno-octulosonate 8-phosphate → 3-Deoxy-D-manno-2-octulosonate + phosphate  (cytosol)
   Genes: Brachyspira_aalborgi_PC2777IV__.RAST.CDS.2246

3. 3-deoxy-manno-octulosonate cytidylyltransferase, EC 2.7.7.38
   CTP + 3-Deoxy-D-manno-2-octulosonate → CMP-3-deoxy-D-manno-octulosonate + Diphosphate  (cytosol)
   Genes: Brachyspira_aalborgi_PC2777IV__.RAST.CDS.2477

4. 3-deoxy-D-manno-octulosonic acid transferase, EC 2.4.99.13
   CMP-3-deoxy-D-manno-octulosonate + KDO-lipid IV(A) ⇌ CMP + H+ + KDO(2)-lipid IV(A)  (cytosol)
   Genes: Brachyspira_aalborgi_PC2777IV__.RAST.CDS.1741

5. Endotoxin Synthesis (lauroyl transferase), EC 2.3.1.-
   Dodecanoyl-ACP (n-C12:0ACP) + KDO(2)-lipid IV(A) → acyl carrier protein + KDO(2)-lipid IV(A) with laurate  (cytosol)
   Genes: Brachyspira_aalborgi_PC2777IV__.RAST.CDS.1026

6. Endotoxin Synthesis (myristoyl transferase), EC 2.3.1.-
   KDO(2)-lipid IV(A) with laurate + Myristoyl-ACP (n-C14:0ACP) → acyl carrier protein + KDO(2)-lipid (A)  (cytosol)

7. heptosyltransferase I (LPS core synthesis), EC 2.4.1.-
   ADP-L-glycero-D-manno-heptose + KDO(2)-lipid (A) → ADP + H+ + heptosyl-kdo2-lipidA  (cytosol)

8. heptosyltransferase II (LPS core synthesis), EC 2.4.1.-
   ADP-L-glycero-D-manno-heptose + heptosyl-kdo2-lipidA → ADP + H+ + heptosyl-heptosyl-kdo2-lipidA  (cytosol)
   Genes: Brachyspira_aalborgi_PC2777IV__.RAST.CDS.998 or Brachyspira_aalborgi_PC2777IV__.RAST.CDS.1087 or Brachyspira_aalborgi_PC2777IV__.RAST.CDS.2359 or Brachyspira_aalborgi_PC2777IV__.RAST.CDS.1613

9. LPS heptose kinase I (LPS core synthesis), EC 2.7.1.166
   ATP + heptosyl-heptosyl-kdo2-lipidA → ADP + H+ + phospho-heptosyl-heptosyl-kdo2-lipidA  (cytosol)

10. heptosyltransferase III (LPS core synthesis), EC 2.4.1.-
   ADP-L-glycero-D-manno-heptose + phospho-heptosyl-heptosyl-kdo2-lipidA → ADP + H+ + heptosyl-phospho-heptosyl-heptosyl-kdo2-lipidA  (cytosol)

11. LPS heptose kinase II (LPS core synthesis), EC 2.7.1.167
   ATP + heptosyl-phospho-heptosyl-heptosyl-kdo2-lipidA → ADP + H+ + phospho-heptosyl-phospho-heptosyl-heptosyl-kdo2-lipidA  (cytosol)

12. 3-deoxy-D-manno-octulosonic acid transferase III (LPS core biosynthesis), EC 2.4.99.12
   CMP-3-deoxy-D-manno-octulosonate + phospho-heptosyl-phospho-heptosyl-heptosyl-kdo2-lipidA → CMP + H+ + kdo-phospho-heptosyl-phospho-heptosyl-heptosyl-kdo2-lipidA  (cytosol)

13. rhamnosyltransferase I (LPS core biosynthesis), EC 2.4.1.-
   dTDP-L-rhamnose + kdo-phospho-heptosyl-phospho-heptosyl-heptosyl-kdo2-lipidA → dTDP + H+ + inner core oligosaccharide lipid A (E coli)  (cytosol)

14. glucosyltransferase I (LPS core synthesis), EC 2.4.1.-
   inner core oligosaccharide lipid A (E coli) + UDPglucose → glucosyl-inner core oligosaccharide lipid A + H+ + UDP  (cytosol)

15. galactosyltransferase I (LPS core synthesis), EC 2.4.1.-
   glucosyl-inner core oligosaccharide lipid A + UDPglucose → galactosyl-glucosyl-inner core oligosaccharide lipid A + H+ + UDP  (cytosol)

16. glucosyltransferase II (LPS core synthesis), EC 2.4.1.-
   galactosyl-glucosyl-inner core oligosaccharide lipid A + UDPglucose → glucosyl-galactosyl-glucosyl-inner core oligosaccharide lipid A + H+ + UDP  (cytosol)

17. glucosyltransferase III (LPS core synthesis), EC 2.4.1.-
   glucosyl-galactosyl-glucosyl-inner core oligosaccharide lipid A + UDPglucose → glucosyl-glucosyl-galactosyl-glucosyl-inner core oligosaccharide lipid A + H+ + UDP  (cytosol)

18. heptosyltransferase IV (LPS core synthesis), EC 2.4.1.56
   ADP-L-glycero-D-manno-heptose + glucosyl-glucosyl-galactosyl-glucosyl-inner core oligosaccharide lipid A → ADP + core oligosaccharide lipid A + H+  (cytosol)

19. 3-deoxy-D-manno-octulosonic acid transferase, EC 2.4.99.12
   CMP-3-deoxy-D-manno-octulosonate + 2,3,23-Tetrakis(beta-hydroxymyristoyl)-D-glucosaminyl-1,6-beta-D-glucosamine 1,4-bisphosphate → CMP + H+ + KDO-lipid IV(A)  (cytosol)
   Genes: Brachyspira_aalborgi_PC2777IV__.RAST.CDS.1741

20. sedoheptulose 7-phosphate isomerase (reversible), EC 5.3.1.-
   Sedoheptulose 7-phosphate ⇌ D-Glycero-D-manno-heptose 7-phosphate  (cytosol)

21. D-glycero-D-manno-heptose 7-phosphate kinase, EC 2.7.1.167, 2.7.7.70
   ATP + D-Glycero-D-manno-heptose 7-phosphate → ADP + D-Glycero-D-manno-heptose 1,7-bisphosphate + H+  (cytosol)

22. D-glycero-D-manno-heptose 1,7-bisphosphate phosphatase, EC 3.1.3.82, 3.1.3.83
   D-Glycero-D-manno-heptose 1,7-bisphosphate + H2O → D-Glycero-D-manno-heptose 1-phosphate + phosphate  (cytosol)
   Genes: Brachyspira_aalborgi_PC2777IV__.RAST.CDS.2546

23. D-glycero-D-manno-hepose 1-phosphate adenyltransferase, EC 2.7.1.167, 2.7.7.70
   ATP + D-Glycero-D-manno-heptose 1-phosphate + H+ → ADP-D-glycero-D-manno-heptose + Diphosphate  (cytosol)

24. ADP-D-glycero-D-manno-heptose epimerase, EC 5.1.3.20
   ADP-D-glycero-D-manno-heptose → ADP-L-glycero-D-manno-heptose  (cytosol)
   Genes: Brachyspira_aalborgi_PC2777IV__.RAST.CDS.959

25. dTDP-4-dehydrorhamnose reductase, reversible, EC 1.1.1.133
   dTDP-4-dehydro-6-deoxy-L-mannose(2-) + H+ + NADPH ⇌ dTDP-L-rhamnose + NADP+  (cytosol)

26. UDP-3-O-acetylglucosamine deacetylase, EC 3.5.1.108
   H2O + UDP-3-O-(3-hydroxytetradecanoyl)-N-acetylglucosamine → Acetate + UDP-3-O-(3-hydroxytetradecanoyl)-D-glucosamine  (cytosol)
   Genes: Brachyspira_aalborgi_PC2777IV__.RAST.CDS.1389

27. UDP-3-O-(3-hydroxymyristoyl)glucosamine acyltransferase, EC 2.3.1.191
   (R)-3-Hydroxytetradecanoyl-[acyl-carrier protein] + UDP-3-O-(3-hydroxytetradecanoyl)-D-glucosamine → acyl carrier protein + H+ + UDP-2,3-bis(3-hydroxytetradecanoyl)glucosamine  (cytosol)
   Genes: Brachyspira_aalborgi_PC2777IV__.RAST.CDS.1752

28. Lipid A disaccaride synthase, EC 2.4.1.182
   2,3-Bis(3-hydroxytetradecanoyl)-beta-D-glucosaminyl 1-phosphate + UDP-2,3-bis(3-hydroxytetradecanoyl)glucosamine → H+ + Lipid A Disaccharide + UDP  (cytosol)
   Genes: Brachyspira_aalborgi_PC2777IV__.RAST.CDS.2115

29. Tetraacyldisaccharide 4kinase, EC 2.7.1.130
   ATP + Lipid A Disaccharide → ADP + H+ + 2,3,23-Tetrakis(beta-hydroxymyristoyl)-D-glucosaminyl-1,6-beta-D-glucosamine 1,4-bisphosphate  (cytosol)

30. UDP-sugar hydrolase, EC 3.6.1.45
   H2O + UDP-2,3-bis(3-hydroxytetradecanoyl)glucosamine → 2 H+ + 2,3-Bis(3-hydroxytetradecanoyl)-beta-D-glucosaminyl 1-phosphate + UMP  (cytosol)

Genes: Brachyspira_aalborgi_PC2777IV__.RAST.CDS.959, Brachyspira_aalborgi_PC2777IV__.RAST.CDS.1741, Brachyspira_aalborgi_PC2777IV__.RAST.CDS.1026, Brachyspira_aalborgi_PC2777IV__.RAST.CDS.2546, Brachyspira_aalborgi_PC2777IV__.RAST.CDS.998, Brachyspira_aalborgi_PC2777IV__.RAST.CDS.1087, Brachyspira_aalborgi_PC2777IV__.RAST.CDS.2359, Brachyspira_aalborgi_PC2777IV__.RAST.CDS.1613, Brachyspira_aalborgi_PC2777IV__.RAST.CDS.2477, Brachyspira_aalborgi_PC2777IV__.RAST.CDS.2246, Brachyspira_aalborgi_PC2777IV__.RAST.CDS.1903, Brachyspira_aalborgi_PC2777IV__.RAST.CDS.2115, Brachyspira_aalborgi_PC2777IV__.RAST.CDS.1752, Brachyspira_aalborgi_PC2777IV__.RAST.CDS.1389

Subsystem: Lipopolysaccharide biosynthesis